Arginine and proline metabolism in Anaerococcus rubeinfantis DSM 101186
Subsystem of AGORA2 Anaerococcus rubeinfantis DSM 101186, a genome-scale metabolic model of Anaerococcus rubeinfantis DSM 101186, version 2.01. It holds 13 reactions and 11 genes.

reaction | equation | compartment | EC | gene rule | PMID
Arginine deiminase | L-arginine + H2O → L-citrulline + Ammonium | cytosol | 3.5.3.6 | BN3265_RS03020 | -
arginine decarboxylase | L-arginine + H+ → agmatinium(2+) + CO2 | cytosol | 4.1.1.19 | BN3265_RS03735 | -
Carbamate kinase | ATP + CO2 + Ammonium ⇌ ADP + Carbamoyl phosphate + 2 H+ | cytosol | 2.7.2.2 | BN3265_RS03030 | -
glutamate 5-kinase | ATP + L-glutamate → ADP + L-Glutamate 5-phosphate | cytosol | 2.7.2.11 | BN3265_RS07785 | -
Glutamate-5-semialdehyde dehydrogenase, reversible | L-Glutamate 5-phosphate + H+ + NADPH ⇌ L-Glutamate 5-semialdehyde + NADP+ + phosphate | cytosol | 1.2.1.41 | BN3265_RS07780 | -
methylthioadenosine nucleosidase | 5-Methylthioadenosine + H2O → 5-Methylthio-D-ribose + Adenine | cytosol | 3.2.2.16 | BN3265_RS05205 and BN3265_RS05205 | -
5-methylthioribose kinase | 5-Methylthio-D-ribose + ATP → 5-Methylthio-5-deoxy-D-ribose 1-phosphate + ADP + H+ | cytosol | 2.7.1.100 | BN3265_RS08845 | -
5-Methylthioribose-1-Phosphate Isomerase | 5-Methylthio-5-deoxy-D-ribose 1-phosphate ⇌ 5-Methylthio-5-deoxy-D-ribulose 1-phosphate | cytosol | 5.3.1.23 | BN3265_RS08860 | -
ornithine cyclodeaminase | Ornithine → Ammonium + L-proline | cytosol | 4.3.1.12 | BN3265_RS08350 | -
L-ProlineNADP+ 5-oxidoreductase | NADP+ + L-proline ⇌ 1-Pyrroline-5-carboxylate + 2 H+ + NADPH | cytosol | 1.5.1.2 | BN3265_RS07775 | -
L-ProlineNAD+ 5-Oxidoreductase | NAD+ + L-proline → 1-Pyrroline-5-carboxylate + 2 H+ + NADH | cytosol | 1.5.1.2, 1.5.99.8 | BN3265_RS07775 | -
Spermidine acetyltransferase | Acetyl-CoA + Spermidine → N(1)-acetylspermidinium(2+) + CoA + H+ | cytosol | 2.3.1.57 | BN3265_RS03265 | -
Spermidine acetyltransferase (N8) | Acetyl-CoA + Spermidine → CoA + H+ + N(8)-acetylspermidinium(2+) | cytosol | 2.3.1.57, 2.6.1.29 | BN3265_RS03265 | -

Genes: BN3265_RS03020, BN3265_RS03735, BN3265_RS03030, BN3265_RS07780, BN3265_RS07785, BN3265_RS05205, BN3265_RS08860, BN3265_RS08845, BN3265_RS08350, BN3265_RS07775, BN3265_RS03265